A KEGG organism pathway
Organism: Pseudomonas fitomaticsae (Prokaryotes > Bacteria > other Gammaproteobacteria > Pseudomonas)
Derived from the reference map by orthology, which does not show that the pathway is active here.

## Reaction sequence 1
1) D-Erythrose 4-phosphate <=> 4-Phospho-D-erythronate. D-Erythrose 4-phosphate + NAD+ + H2O <=> 4-Phospho-D-erythronate + NADH + H+ (R01825, EC 1.2.1.72). Catalysed by D-erythrose 4-phosphate dehydrogenase: epd (KJY40_28270).
2) 4-Phospho-D-erythronate <=> 2-Oxo-3-hydroxy-4-phosphobutanoate. 4-Phospho-D-erythronate + NAD+ <=> 2-Oxo-3-hydroxy-4-phosphobutanoate + NADH + H+ (R04210, EC 1.1.1.290). Catalysed by erythronate-4-phosphate dehydrogenase: pdxB (KJY40_20015).
3) 2-Oxo-3-hydroxy-4-phosphobutanoate <=> O-Phospho-4-hydroxy-L-threonine. O-Phospho-4-hydroxy-L-threonine + 2-Oxoglutarate <=> 2-Oxo-3-hydroxy-4-phosphobutanoate + L-Glutamate (R05085, EC 2.6.1.52). Catalysed by phosphoserine aminotransferase: serC (KJY40_21040).
4) O-Phospho-4-hydroxy-L-threonine => 2-Amino-3-oxo-4-phosphonooxybutyrate. O-Phospho-4-hydroxy-L-threonine + NAD+ <=> 2-Amino-3-oxo-4-phosphonooxybutyrate + NADH + H+ (R05681, EC 1.1.1.262). Catalysed by 4-hydroxythreonine-4-phosphate dehydrogenase: pdxA (KJY40_27515).
5) 2-Amino-3-oxo-4-phosphonooxybutyrate => 3-Amino-2-oxopropyl phosphate. 2-Amino-3-oxo-4-phosphonooxybutyrate <=> 3-Amino-2-oxopropyl phosphate + CO2 (R07406, EC 1.1.1.262). Catalysed by 4-hydroxythreonine-4-phosphate dehydrogenase: pdxA.
6) 3-Amino-2-oxopropyl phosphate => Pyridoxine phosphate. 3-Amino-2-oxopropyl phosphate + 1-Deoxy-D-xylulose 5-phosphate <=> Pyridoxine phosphate + Orthophosphate + 2 H2O (R05838, EC 2.6.99.2). Catalysed by pyridoxine 5-phosphate synthase: pdxJ (KJY40_06130).
7) Pyridoxine phosphate => Pyridoxal phosphate. Pyridoxine phosphate + Oxygen <=> Hydrogen peroxide + Pyridoxal phosphate (R00278, EC 1.4.3.5). Catalysed by pyridoxamine 5'-phosphate oxidase: pdxH (KJY40_07340).

## Further reactions
O-Phospho-4-hydroxy-L-threonine => 4-Hydroxy-L-threonine. O-Phospho-4-hydroxy-L-threonine + H2O <=> 4-Hydroxy-L-threonine + Orthophosphate (R05086, EC 4.2.3.1). Catalysed by threonine synthase: KJY40_06280.
Pyridoxal => Pyridoxal phosphate. ATP + Pyridoxal <=> ADP + Pyridoxal phosphate (R00174, EC 2.7.1.35). Catalysed by pyridoxine kinase: pdxY (KJY40_00660).
Pyridoxine <=> Pyridoxal. Pyridoxine + Oxygen <=> Pyridoxal + Hydrogen peroxide (R01711, EC 1.4.3.5). Catalysed by pyridoxamine 5'-phosphate oxidase: pdxH.
Pyridoxine => Pyridoxine phosphate. ATP + Pyridoxine <=> ADP + Pyridoxine phosphate (R01909, EC 2.7.1.35). Catalysed by pyridoxine kinase: pdxY.
Pyridoxamine phosphate => Pyridoxal phosphate. Pyridoxamine phosphate + H2O + Oxygen <=> Pyridoxal phosphate + Ammonia + Hydrogen peroxide (R00277, EC 1.4.3.5). Catalysed by pyridoxamine 5'-phosphate oxidase: pdxH.
Pyridoxamine <=> Pyridoxal. Pyridoxamine + H2O + Oxygen <=> Pyridoxal + Ammonia + Hydrogen peroxide (R01710, EC 1.4.3.5). Catalysed by pyridoxamine 5'-phosphate oxidase: pdxH.
Pyridoxamine => Pyridoxamine phosphate. ATP + Pyridoxamine <=> ADP + Pyridoxamine phosphate (R02493, EC 2.7.1.35). Catalysed by pyridoxine kinase: pdxY.

This pathway is Vitamin B6 metabolism - Pseudomonas fitomaticsae.
KEGG pathway pfit00750
Class: Metabolism > Metabolism of cofactors and vitamins

## Modules complete in this genome
Pyridoxal phosphate biosynthesis, erythrose-4P => pyridoxal-P (M00124)
